Organism: Cupriavidus alkaliphilus. Proteins placed by automatic annotation (unreviewed entries).

Sub-pathway: CDP-diacylglycerol from sn-glycerol 3-phosphate
Step 3 of 3: phosphatidate cytidylyltransferase (EC 2.7.7.41). Genes: FHX61_001166 (A0A7W4V8W6)
  a 1,2-diacyl-sn-glycero-3-phosphate + CTP + H(+) = a CDP-1,2-diacyl-sn-glycerol + diphosphate [RHEA:16229]

Pathway: CDP-diacylglycerol biosynthesis (phospholipid metabolism) in Cupriavidus alkaliphilus.
